Nitrate reduction (assimilation) in Sinobaca qinghaiensis

Class: Nitrogen metabolism. Proteins placed by automatic annotation (unreviewed entries).

Other members. Genes: ATL39_1561 (A0A419V449)
